Cutibacterium acnes subsp. acnes CCSM0331

Carbohydrate-active enzymes of this genome, by CAZy family (locus or protein name [GenBank protein]).
Taxonomy ID: 1734925
Lineage: cellular organisms; Bacteria; Bacillati; Actinomycetota; Actinomycetes; Propionibacteriales; Propionibacteriaceae; Cutibacterium; Cutibacterium acnes
Glycoside Hydrolases (GH) in 39 proteins; GlycosylTransferases (GT) in 22 proteins; Polysaccharide Lyases (PL) in 1 proteins; Carbohydrate Esterases (CE) in 4 proteins; Carbohydrate-Binding Modules (CBM) in 3 proteins

GH1 (1): O2A76_05790 [WHE32264.1]
GH2 (2): O2A76_08620 [WHE30847.1]; O2A76_05220 [WHE32166.1]
GH3 (4): O2A76_05015 (fragment) [WHE32130.1]; O2A76_05010 (fragment) [WHE32413.1]; O2A76_10930 [WHE32558.1]; O2A76_08320 [WHE32496.1]
GH4 (1): O2A76_00315 [WHE31415.1]
GH5 (3): O2A76_10610 [WHE31166.1]; O2A76_07540 [WHE30686.1]; O2A76_03380 [WHE32362.1]
GH13 (5): O2A76_08225 [WHE30789.1]; O2A76_03165 [WHE31855.1]; O2A76_11125 (fragment) [WHE32564.1]; O2A76_05630 (TreS) [WHE32233.1]; O2A76_05635 [WHE32234.1]
GH18 (1): O2A76_05000 [WHE32128.1]
GH20 (1): O2A76_00340 [WHE31420.1]
GH25 (1): O2A76_08425 [WHE32498.1]
GH31 (1): O2A76_07530 (fragment) [WHE30684.1]
GH33 (2): O2A76_03630 [WHE31924.1]; O2A76_03635 [WHE31925.1]
GH35 (1): O2A76_09250 [WHE30952.1]
GH38 (2): O2A76_07535 [WHE30685.1]; O2A76_00320 [WHE31416.1]
GH65 (1): O2A76_05605 [WHE32228.1]
GH77 (1): O2A76_08530 (MalQ) [WHE30829.1]
GH84 (1): O2A76_03590 [WHE31918.1]
GH95 (1): O2A76_00450 (fragment) [WHE31438.1]
GH112 (1): O2A76_00415 (GnpA) [WHE31435.1]
GH123 (1): O2A76_09955 (fragment) [WHE32528.1]
GH125 (1): O2A76_00335 [WHE31419.1]
GH136 (1): O2A76_09945 [WHE31066.1]
GH154 (2): O2A76_02030 (fragment) [WHE31686.1]; O2A76_02025 (fragment) [WHE31685.1]
GH170 (1): O2A76_05775 (fragment) [WHE32261.1]
GH184 (1): O2A76_03305 [WHE32360.1]
GT2 (3): O2A76_08605 [WHE30844.1]; O2A76_06190 [WHE30478.1]; O2A76_08580 [WHE30839.1]
GT4 (8): O2A76_00850 [WHE31505.1]; O2A76_00795 [WHE31496.1]; O2A76_09115 [WHE30934.1]; O2A76_00805 [WHE31498.1]; O2A76_09280 [WHE30954.1]; O2A76_00705 [WHE31479.1]; O2A76_03355 (GlgA) [WHE31886.1]; O2A76_03555 [WHE31911.1]
GT20 (1): O2A76_04840 [WHE32104.1]
GT28 (1): O2A76_04010 (MurG) [WHE31979.1]
GT35 (1): O2A76_00400 [WHE31432.1]
GT39 (1): O2A76_02800 [WHE32345.1]
GT51 (2): O2A76_10855 [WHE31203.1]; O2A76_00685 [WHE31476.1]
GT87 (1): O2A76_03615 (fragment) [WHE32372.1]
GT119 (2): O2A76_00990 [WHE31527.1]; O2A76_04005 (FtsW) [WHE32389.1]
GTnc (2): O2A76_00695 [WHE31477.1]; O2A76_00710 [WHE31480.1]
PL8 (1): O2A76_02020 [WHE31684.1]
CE4 (3): O2A76_10840 [WHE31200.1]; O2A76_10820 [WHE31197.1]; O2A76_01935 [WHE31667.1]
CE9 (1): O2A76_02580 [WHE31771.1]
CBM48+GH13 (2): O2A76_05620 (GlgB) [WHE32231.1]; O2A76_05640 (GlgX) [WHE32235.1]
CBM50+CBM50 (1): O2A76_00245 [WHE31405.1]